One subsystem of AGORA2 Escherichia coli FDAARGOS 170, a genome-scale metabolic model of Escherichia coli FDAARGOS 170, version 2.01: 10 reactions and 9 genes.

1. acetyl-CoA C-acyltransferase (butanoyl-CoA) (r), EC 2.3.1.16
   Acetyl-CoA + Butanoyl-CoA ⇌ 3-Oxohexanoyl-CoA + Coenzyme A  (cytosol)
   Genes: (Escherichia_coli_FDAARGOS_170__.RAST.CDS.1933 or Escherichia_coli_FDAARGOS_170__.RAST.CDS.288) or (Escherichia_coli_FDAARGOS_170__.RAST.CDS.288 or Escherichia_coli_FDAARGOS_170__.RAST.CDS.2050 or Escherichia_coli_FDAARGOS_170__.RAST.CDS.1933 or Escherichia_coli_FDAARGOS_170__.RAST.CDS.1474)

2. acetyl-CoA C-acyltransferase (hexanoyl-CoA) (r), EC 2.3.1.16
   Acetyl-CoA + Hexanoyl-CoA (n-C6:0CoA) ⇌ 3-Oxooctanoyl-CoA + Coenzyme A  (cytosol)
   Genes: Escherichia_coli_FDAARGOS_170__.RAST.CDS.1933 or Escherichia_coli_FDAARGOS_170__.RAST.CDS.288

3. acetyl-CoA C-acyltransferase (octanoyl-CoA) (r), EC 2.3.1.16
   Acetyl-CoA + Octanoyl-CoA (n-C8:0CoA) ⇌ 3-Oxodecanoyl-CoA + Coenzyme A  (cytosol)
   Genes: Escherichia_coli_FDAARGOS_170__.RAST.CDS.1933 or Escherichia_coli_FDAARGOS_170__.RAST.CDS.288

4. acetyl-CoA C-acyltransferase (decanoyl-CoA) (r), EC 2.3.1.16
   Acetyl-CoA + Decanoyl-CoA (n-C10:0CoA) ⇌ 3-Oxododecanoyl-CoA + Coenzyme A  (cytosol)
   Genes: Escherichia_coli_FDAARGOS_170__.RAST.CDS.1933 or Escherichia_coli_FDAARGOS_170__.RAST.CDS.288

5. acetyl-CoA C-acyltransferase (dodecanoyl-CoA) (r), EC 2.3.1.16
   Acetyl-CoA + Dodecanoyl-CoA (n-C12:0CoA) ⇌ 3-Oxotetradecanoyl-CoA + Coenzyme A  (cytosol)
   Genes: Escherichia_coli_FDAARGOS_170__.RAST.CDS.1933 or Escherichia_coli_FDAARGOS_170__.RAST.CDS.288

6. acetyl-CoA C-acyltransferase (tetradecanoyl-CoA) (r), EC 2.3.1.16
   Acetyl-CoA + Tetradecanoyl-CoA (n-C14:0CoA) ⇌ 3-oxopalmitoyl-CoA(4-) + Coenzyme A  (cytosol)
   Genes: Escherichia_coli_FDAARGOS_170__.RAST.CDS.1933 or Escherichia_coli_FDAARGOS_170__.RAST.CDS.288

7. Acetyl Coenzyme A Acp Transacylase, EC 2.3.1.38
   acyl carrier protein + Acetyl-CoA ⇌ Acetyl-ACP + Coenzyme A  (cytosol)
   Genes: Escherichia_coli_FDAARGOS_170__.RAST.CDS.3408 and Escherichia_coli_FDAARGOS_170__.RAST.CDS.3412

8. Butyrobetainyl-CoA conversion to crotonobetainyl-CoA
   gamma-butyrobetainyl-CoA + Nicotinamide adenine dinucleotide ⇌ crotonobetainyl-CoA + proton + Nicotinamide adenine dinucleotide - reduced  (cytosol)

9. crotonobetainyl-CoA: carnitine CoA transferase, EC 2.8.3.21
   L-Carnitine + crotonobetainyl-CoA ⇌ L-Carnitinyl-CoA + crotonobetaine  (cytosol)
   Genes: Escherichia_coli_FDAARGOS_170__.RAST.CDS.4581

10. Malonyl Coenzyme A-Acp Transacylase, EC 2.3.1.85
   acyl carrier protein + Malonyl-CoA ⇌ Coenzyme A + Malonyl-[acyl-carrier protein]  (cytosol)
   Genes: Escherichia_coli_FDAARGOS_170__.RAST.CDS.2331 or Escherichia_coli_FDAARGOS_170__.RAST.CDS.3411

Subsystem: Fatty acid oxidation